Pentose and glucuronate interconversion in Maribellus comscasis

Class: Carbohydrate metabolism. Proteins placed by automatic annotation (unreviewed entries).

Member: glucuronate isomerase (EC 5.3.1.12). Genes: uxaC (GM418_31145, A0A6I6K8I5)
  D-glucuronate = D-fructuronate [RHEA:13049]
  aldehydo-D-galacturonate = keto-D-tagaturonate [RHEA:27702]
